Organism: Halosimplex rubrum. Proteins placed by automatic annotation (unreviewed entries).

Sub-pathway: acetate and pyruvate from L-glutamate
Step 1 of 4: methylaspartate mutase (EC 5.4.99.1). Genes: glmE (HZS55_20000, A0A7D5P2Y6)
  (2S,3S)-3-methyl-L-aspartate = L-glutamate [RHEA:12857]
Step 2 of 4: methylaspartate ammonia-lyase (EC 4.3.1.2). Genes: HZS55_19995 (A0A7D5TEI7)
  (2S,3S)-3-methyl-L-aspartate = mesaconate + NH4(+) [RHEA:12829]

Pathway: L-glutamate degradation via mesaconate pathway (amino-acid degradation) in Halosimplex rubrum.
